KEGG_XYLOGLUCAN_FUCOSYLTRANSFERASE
Populus trichocarpa, PlantGSEA

xyloglucan fucosyltransferase

Genes (1):
- Potri.008G090000
